Tetrahydrofolate interconversion in Acinetobacter piscicola

Class: One-carbon metabolism. Proteins placed by automatic annotation (unreviewed entries).

Member: glycine hydroxymethyltransferase (EC 2.1.2.1). Genes: glyA (G0028_05190, A0A4Q4H292)
  (6R)-5,10-methylene-5,6,7,8-tetrahydrofolate + glycine + H2O = (6S)-5,6,7,8-tetrahydrofolate + L-serine [RHEA:15481]
Member: methylenetetrahydrofolate reductase (NADH) (EC 1.5.1.54); methylenetetrahydrofolate reductase [NAD(P)H] (EC 1.5.1.20). Genes: metF (G0028_12350, A0A7S6VXG8), G0028_08270 (A0A7S7AHE7)
  (6S)-5-methyl-5,6,7,8-tetrahydrofolate + NAD(+) = (6R)-5,10-methylene-5,6,7,8-tetrahydrofolate + NADH + H(+) [RHEA:19821]
Member: methenyltetrahydrofolate cyclohydrolase (EC 3.5.4.9); methylenetetrahydrofolate dehydrogenase (NADP(+)) (EC 1.5.1.5). Genes: folD (G0028_13470, A0A7S6VXQ3)
  (6R)-5,10-methenyltetrahydrofolate + H2O = (6R)-10-formyltetrahydrofolate + H(+) [RHEA:23700]
  (6R)-5,10-methylene-5,6,7,8-tetrahydrofolate + NADP(+) = (6R)-5,10-methenyltetrahydrofolate + NADPH [RHEA:22812]
